Isopentenyl diphosphate biosynthesis via DXP pathway in Xenorhabdus eapokensis

Class: Isoprenoid biosynthesis. Proteins placed by automatic annotation (unreviewed entries).

Sub-pathway: isopentenyl diphosphate from 1-deoxy-D-xylulose 5-phosphate
Step 1 of 6: 1-deoxy-D-xylulose-5-phosphate reductoisomerase (EC 1.1.1.267). Genes: dxr (Xedl_01778, A0A1Q5TTE6)
  2-C-methyl-D-erythritol 4-phosphate + NADP(+) = 1-deoxy-D-xylulose 5-phosphate + NADPH + H(+) [RHEA:13717]
Step 2 of 6: 2-C-methyl-D-erythritol 4-phosphate cytidylyltransferase (EC 2.7.7.60). Genes: ispD (Xedl_01221, A0A1Q5TSF8)
  2-C-methyl-D-erythritol 4-phosphate + CTP + H(+) = 4-CDP-2-C-methyl-D-erythritol + diphosphate [RHEA:13429]
Step 3 of 6: 4-(cytidine 5'-diphospho)-2-C-methyl-D-erythritol kinase (EC 2.7.1.148). Genes: ispE (Xedl_03021, A0A1Q5TLL6)
  4-CDP-2-C-methyl-D-erythritol + ATP = 4-CDP-2-C-methyl-D-erythritol 2-phosphate + ADP + H(+) [RHEA:18437]
Step 4 of 6: 2-C-methyl-D-erythritol 2,4-cyclodiphosphate synthase (EC 4.6.1.12). Genes: ispF_1 (Xedl_01222, A0A1Q5TV41)
  4-CDP-2-C-methyl-D-erythritol 2-phosphate = 2-C-methyl-D-erythritol 2,4-cyclic diphosphate + CMP [RHEA:23864]
Step 5 of 6: (E)-4-hydroxy-3-methylbut-2-enyl-diphosphate synthase (flavodoxin) (EC 1.17.7.3). Genes: ispG (Xedl_01484, A0A1Q5TUQ3)
  (2E)-4-hydroxy-3-methylbut-2-enyl diphosphate + oxidized [flavodoxin] + H2O + 2 H(+) = 2-C-methyl-D-erythritol 2,4-cyclic diphosphate + reduced [flavodoxin] [RHEA:43604]
Step 6 of 6: 4-hydroxy-3-methylbut-2-enyl diphosphate reductase (EC 1.17.7.4). Genes: ispH (Xedl_01757, A0A1Q5TTB0)
  isopentenyl diphosphate + 2 oxidized [2Fe-2S]-[ferredoxin] + H2O = (2E)-4-hydroxy-3-methylbut-2-enyl diphosphate + 2 reduced [2Fe-2S]-[ferredoxin] + 2 H(+) [RHEA:24488]
  dimethylallyl diphosphate + 2 oxidized [2Fe-2S]-[ferredoxin] + H2O = (2E)-4-hydroxy-3-methylbut-2-enyl diphosphate + 2 reduced [2Fe-2S]-[ferredoxin] + 2 H(+) [RHEA:24825]
